Nucleotide metabolism > pyrimidines > de novo biosynthesis > CTP synthetase
Oryza brachyantha, MapMan bin assignment (PLAZA 5.0)

Identifier: 6.2.1.6
Parent bin: Nucleotide metabolism > pyrimidines > de novo biosynthesis

Genes assigned to this bin (4):
LOC102707493, LOC102710918, LOC102718604, LOC102711025
